# Pentose phosphate pathway - Corynebacterium glucuronolyticum
KEGG pathway cglu00030
Organism: Corynebacterium glucuronolyticum (Prokaryotes > Bacteria > Actinomycetota > Corynebacterium)
Genes are placed on KEGG's reference pathway by orthology. The organism may not use every step.
Class: Metabolism > Carbohydrate metabolism

[Pentose phosphate pathway (Pentose phosphate cycle) (module M00004, complete in this genome)]
(1) beta-D-Glucose 6-phosphate => D-Glucono-1,5-lactone 6-phosphate. beta-D-Glucose 6-phosphate + NADP+ <=> D-Glucono-1,5-lactone 6-phosphate + NADPH + H+ (R02736, EC 1.1.1.363, 1.1.1.49). Catalysed by glucose-6-phosphate 1-dehydrogenase: I6J20_03350. Alternatively: beta-D-Glucose 6-phosphate + NAD+ <=> D-Glucono-1,5-lactone 6-phosphate + NADH + H+ (R10907, EC 1.1.1.363). Catalysed by glucose-6-phosphate 1-dehydrogenase: I6J20_03350.
(2) D-Glucono-1,5-lactone 6-phosphate => 6-Phospho-D-gluconate. D-Glucono-1,5-lactone 6-phosphate + H2O <=> 6-Phospho-D-gluconate (R02035, EC 3.1.1.31). Catalysed by 6-phosphogluconolactonase: pgl (I6J20_03340).
(3) 6-Phospho-D-gluconate => D-Ribulose 5-phosphate. 6-Phospho-D-gluconate + NADP+ <=> D-Ribulose 5-phosphate + CO2 + NADPH + H+ (R01528, EC 1.1.1.44). Catalysed by 6-phosphogluconate dehydrogenase: gndA (I6J20_03895). Alternatively: 6-Phospho-D-gluconate + NAD+ <=> D-Ribulose 5-phosphate + CO2 + NADH + H+ (R10221, EC 1.1.1.343). Catalysed by 6-phosphogluconate dehydrogenase: gndA.
(4) D-Ribulose 5-phosphate <=> D-Xylulose 5-phosphate (R01529, EC 5.1.3.1). Catalysed by ribulose-phosphate 3-epimerase: rpe (I6J20_03260).
(5) From the product of step 3: D-Ribulose 5-phosphate <=> D-Ribose 5-phosphate. D-Ribose 5-phosphate <=> D-Ribulose 5-phosphate (R01056, EC 5.3.1.6). Catalysed by ribose 5-phosphate isomerase B: I6J20_00740.
(6) D-Ribose 5-phosphate + D-Xylulose 5-phosphate <=> Sedoheptulose 7-phosphate + D-Glyceraldehyde 3-phosphate. Sedoheptulose 7-phosphate + D-Glyceraldehyde 3-phosphate <=> D-Ribose 5-phosphate + D-Xylulose 5-phosphate (R01641, EC 2.2.1.1). Catalysed by transketolase: I6J20_03360.
(7) Sedoheptulose 7-phosphate + D-Glyceraldehyde 3-phosphate <=> D-Erythrose 4-phosphate + D-Fructose 6-phosphate (R08575, EC 2.2.1.2). Catalysed by transaldolase: tal (I6J20_03355).
(8) D-Erythrose 4-phosphate + D-Xylulose 5-phosphate <=> D-Fructose 6-phosphate + D-Glyceraldehyde 3-phosphate. D-Fructose 6-phosphate + D-Glyceraldehyde 3-phosphate <=> D-Erythrose 4-phosphate + D-Xylulose 5-phosphate (R01067, EC 2.2.1.1). Catalysed by transketolase: I6J20_03360.
(9) D-Fructose 6-phosphate <=> alpha-D-Glucose 6-phosphate. alpha-D-Glucose 6-phosphate <=> D-Fructose 6-phosphate (R13199, EC 5.3.1.9). Catalysed by glucose-6-phosphate isomerase: pgi (I6J20_05980).
(10) alpha-D-Glucose 6-phosphate <=> beta-D-Glucose 6-phosphate (R02739, EC 5.3.1.9). Catalysed by glucose-6-phosphate isomerase: pgi.

[Formaldehyde assimilation, ribulose monophosphate pathway (module M00345, partly present)]
(1) D-Ribulose 5-phosphate + Formaldehyde <=> D-arabino-Hex-3-ulose 6-phosphate. Reaction R05338. No gene is listed for this step.
(2) D-arabino-Hex-3-ulose 6-phosphate <=> D-Fructose 6-phosphate. Reaction R05339. No gene is listed for this step.
(3) D-Fructose 6-phosphate => D-Fructose 1,6-bisphosphate. ATP + D-Fructose 6-phosphate <=> ADP + D-Fructose 1,6-bisphosphate (R00756, EC 2.7.1.11). Catalysed by ATP-dependent phosphofructokinase / diphosphate-dependent phosphofructokinase: I6J20_04715.
(4) D-Fructose 1,6-bisphosphate <=> D-Glyceraldehyde 3-phosphate. D-Fructose 1,6-bisphosphate <=> Glycerone phosphate + D-Glyceraldehyde 3-phosphate (R01068, EC 4.1.2.13). Catalysed by fructose-bisphosphate aldolase, class II: fbaA (I6J20_11495).

[Further reactions]
* D-Ribose 5-phosphate <=> 5-Phospho-alpha-D-ribose 1-diphosphate. ATP + D-Ribose 5-phosphate <=> AMP + 5-Phospho-alpha-D-ribose 1-diphosphate (R01049, EC 2.7.6.1). Catalysed by ribose-phosphate pyrophosphokinase: I6J20_05705.
* D-Fructose 6-phosphate <=> D-Fructose 1,6-bisphosphate. Diphosphate + D-Fructose 6-phosphate <=> Orthophosphate + D-Fructose 1,6-bisphosphate (R00764, EC 2.7.1.90). Catalysed by ATP-dependent phosphofructokinase / diphosphate-dependent phosphofructokinase: I6J20_04715.
* D-Fructose 1,6-bisphosphate => D-Fructose 6-phosphate. D-Fructose 1,6-bisphosphate + H2O <=> D-Fructose 6-phosphate + Orthophosphate (R00762, EC 3.1.3.11). Catalysed by fructose-1,6-bisphosphatase II: glpX (I6J20_05530).
* alpha-D-Glucose 6-phosphate <=> beta-D-Fructose 6-phosphate (R02740, EC 5.3.1.9). Catalysed by glucose-6-phosphate isomerase: pgi.
* D-Gluconic acid => 6-Phospho-D-gluconate. ATP + D-Gluconic acid <=> ADP + 6-Phospho-D-gluconate (R01737, EC 2.7.1.12). Catalysed by gluconokinase: I6J20_00300; gluconokinase: I6J20_07105.
* D-Ribose <=> D-Ribose 5-phosphate. ATP + D-Ribose <=> ADP + D-Ribose 5-phosphate (R01051, EC 2.7.1.15). Catalysed by ribokinase: I6J20_00990, I6J20_09535, I6J20_09565, I6J20_09570.
* alpha-D-Ribose 1-phosphate <=> D-Ribose 5-phosphate (R01057, EC 5.4.2.2). Catalysed by phosphoglucomutase: I6J20_00105.
* 2-Deoxy-D-ribose 5-phosphate <=> D-Glyceraldehyde 3-phosphate. 2-Deoxy-D-ribose 5-phosphate <=> D-Glyceraldehyde 3-phosphate + Acetaldehyde (R01066, EC 4.1.2.4). Catalysed by deoxyribose-phosphate aldolase: I6J20_07925, I6J20_09225.
* Deoxyribose <=> 2-Deoxy-D-ribose 5-phosphate. 2-Deoxy-D-ribose 5-phosphate + ADP <=> Deoxyribose + ATP (R02750, EC 2.7.1.15). Catalysed by ribokinase: I6J20_00990, I6J20_09535, I6J20_09565, I6J20_09570.

[Modules complete in this genome]
* Pentose phosphate pathway (Pentose phosphate cycle) (M00004)
* PRPP biosynthesis, ribose-5P => PRPP (M00005)
* Pentose phosphate pathway, oxidative phase, glucose-6P => ribulose-5P (M00006)
* Pentose phosphate pathway, non-oxidative phase, fructose-6P => ribose-5P (M00007)
